One subsystem of AGORA2 Staphylococcus equorum subsp equorum Mu2, a genome-scale metabolic model of Staphylococcus equorum subsp equorum Mu2, version 2.01: 9 reactions and 12 genes.

1. 3-aminobutyryl-CoA ammonia-lyase, EC 4.3.1.14
   L-3-Aminobutyryl-CoA + H+ -> crotonoyl-CoA(4-) + Ammonium  (cytosol)
   Genes: g.24945.CDS.444

2. 4-hydroxy-tetrahydrodipicolinate synthase
   L-Aspartate 4-semialdehyde + Pyruvate <-> 4-hydroxy-tetrahydrodipicolinate + H2O + H+  (cytosol)
   Genes: 1159488.5.2303.peg or 1159488.5.733.peg

3. 4-hydroxy-tetrahydrodipicolinate reductase
   4-hydroxy-tetrahydrodipicolinate + H+ + NADH <-> H2O + NAD+ + 2,3,4,5-Tetrahydrodipicolinate  (cytosol)
   Genes: 1159488.5.2304.peg

4. L,L-diaminopimelate aminotransferase (irreversible)
   L-glutamate + H2O + H+ + 2,3,4,5-Tetrahydrodipicolinate -> LL-2,6-Diaminoheptanedioate + 2-Oxoglutarate  (cytosol)
   Genes: 1159488.5.2305.peg

5. Acetyl-L,L-diaminopimelate aminotransferase, EC 2.6.1.-
   2-Oxoglutarate + N6-Acetyl-LL-2,6-diaminoheptanedioate <-> N Acetyl L 2 amino 6 oxopimelate + L-glutamate  (cytosol)
   Genes: 1159488.5.2306.peg

6. Lysine biosynthesis AAA pathway 2/AcetylCoA to Lysine
   N2-Acetyl-L-aminoadipyl-delta-phosphate + NADPH -> N2-Acetyl-L-aminoadipate semialdehyde + NADP+ + phosphate  (cytosol)
   Genes: g.24945.CDS.2576

7. N-acetyl-L,L-diaminopimelate deacetylase irreversible
   H2O + N6-Acetyl-LL-2,6-diaminoheptanedioate -> LL-2,6-Diaminoheptanedioate + Acetate  (cytosol)
   Genes: 1159488.5.2307_18.peg

8. diaminopimelate decarboxylase, EC 4.1.1.20
   meso-2,6-Diaminoheptanedioate + H+ -> CO2 + L-lysine  (cytosol)
   Genes: 1159488.5.1293_22.peg or 1159488.5.2176_21.peg or 1159488.5.2588_21.peg

9. lysine decarboxylase, EC 4.1.1.18
   H+ + L-lysine -> 1,5-Diaminopentane + CO2  (cytosol)
   Genes: g.24945.CDS.2862

Subsystem: Lysine metabolism